# Chromatin organisation > post-translational histone modification > histone phosphorylation > protein kinase (AURORA)

Organism: Cucumis sativus L.
Source: MapMan bin assignment (PLAZA 5.0)

Genes assigned to this bin (2):
- CsaV3_3G048430
- CsaV3_3G009520

Identifier: 12.3.5.1
Parent bin: Chromatin organisation > post-translational histone modification > histone phosphorylation
